# Cell division > meiotic recombination > meiotic initiation > homolog pairing factor (ASY1)

Organism: Chenopodium quinoa
Source: MapMan bin assignment (MapMan store resource 546)

Genes assigned to this bin (2):
- aur62008480-ra
- aur62021613-ra

Identifier: 13.3.1.4
Parent bin: Cell division > meiotic recombination > meiotic initiation
